Menaquinone biosynthesis in Legionella steelei

Class: Quinol/quinone metabolism. Proteins placed by automatic annotation (unreviewed entries).

Sub-pathway: menaquinol from 1,4-dihydroxy-2-naphthoate
Step 2 of 2: demethylmenaquinone methyltransferase (EC 2.1.1.163); 2-methoxy-6-polyprenyl-1,4-benzoquinol methylase (EC 2.1.1.201). Genes: ubiE (Lste_2724, A0A0W0ZL05)
  a 2-demethylmenaquinol + S-adenosyl-L-methionine = a menaquinol + S-adenosyl-L-homocysteine + H(+) [RHEA:42640]
  a 2-methoxy-6-(all-trans-polyprenyl)benzene-1,4-diol + S-adenosyl-L-methionine = a 5-methoxy-2-methyl-3-(all-trans-polyprenyl)benzene-1,4-diol + S-adenosyl-L-homocysteine + H(+) [RHEA:28286]
